Acylcarnitine 3,4-dimethylidenedecanedioylcarnitine (SMP0123605, PW125061)

Organism: Homo sapiens
Category: Metabolic

Summary
3,4-dimethylidenedecanedioylcarnitine is an acylcarnitine. The general role of acylcarnitines is to transport acyl-groups, organic acids and fatty acids, from the cytoplasm into the mitochondria so that they can be broken down to produce energy. As part of this process, 3,4-dimethylidenedecanedioic acid is first transported into the cell via the long-chain fatty acid transport protein 1 (FATP1). Once inside the cell it undergoes a reaction to form an acyl-CoA derivative called 3,4-dimethylidenedecanedioyl-CoA. This reaction is facilitated by the long-chain fatty-acid CoA ligase 1 protein, which adds a CoA moiety to appropriate acyl groups. Many acyl-CoA groups will then further react with other zwitterionic compounds such as carnitine (to form acylcarnitines) and amino acids (to form acyl amides). The carnitine needed to form acylcarnitines inside the cell is transported into the cell by the organic cation/carnitine transporter 2. In forming an acylcarnitine derivative, 3,4-dimethylidenedecanedioyl-CoA reacts with L-carnitine to form 3,4-dimethylidenedecanedioylcarnitine. This reaction is catalyzed by carnitine O-palmitoyltransferase. This enzyme resides in the mitochondrial outer membrane. While this reaction takes place, the 3,4-dimethylidenedecanedioylcarnitine is moved into the mitochondrial intermembrane space. Following the reaction, the newly synthesized acylcarnitine is transported into the mitochondrial matrix by a mitochondrial carnitine/acylcarnitine carrier protein found in the mitochondrial inner membrane. Once in the matrix, 3,4-dimethylidenedecanedioylcarnitine can react with the carnitine O-palmitoyltransferase 2 enzyme found in the mitochondrial inner membrane to once again form 3,4-dimethylidenedecanedioyl-CoA and L-carnitine. 3,4-dimethylidenedecanedioyl-CoA then enters into the mitochondrial beta-oxidation pathway to form aceytl-CoA. Acetyl-CoA can go on to enter the TCA cycle, or it can react with L-carnitine to form L-acetylcarnitine in a reaction catalyzed by Carnitine O-acetyltransferase. This reaction can occur in both directions, and L-acetylcarnitine and CoA can react to form acetyl-CoA and L-carnitine in certain circumstances. Finally, acetyl-CoA in the cytosol can be catalyzed by acetyl-CoA carboxylase 1 to form malonyl-CoA, which inhibits the action of carnitine O-palmitoyltransferase 1, thereby preventing 3,4-dimethylidenedecanedioylcarnitine from forming and thereby preventing it from being transported into the mitochondria.

Proteins
Carnitine O-palmitoyltransferase 1, liver isoform (CPT1A, P50416); Long-chain fatty acid transport protein 1 (SLC27A1, Q6PCB7); Mitochondrial carnitine/acylcarnitine carrier protein (SLC25A20, O43772); Long-chain-fatty-acid--CoA ligase 1 (ACSL1, P33121); Acetyl-CoA carboxylase 1 (ACACA, Q13085); Malonyl-CoA decarboxylase, mitochondrial (MLYCD, O95822); Carnitine O-palmitoyltransferase 2, mitochondrial (CPT2, P23786); Carnitine O-acetyltransferase (CRAT, P43155); Transporter

Genes in the diagram
SLC22A5

Compounds and other labels in the diagram
Acetyl-CoA; Adenosine monophosphate; Adenosine triphosphate; Biotin; Carbon dioxide; Coenzyme A; Fatty Acids; L-Acetylcarnitine; L-Carnitine; Magnesium; Malonyl-CoA; Manganese; Pyrophosphate

Reactions among these elements
1. Malonyl-CoA => Acetyl-CoA + Carbon dioxide; catalyst: Malonyl-CoA decarboxylase, mitochondrial (MLYCD)
2. Acetyl-CoA + L-Carnitine <=> L-Acetylcarnitine + Coenzyme A; catalyst: Carnitine O-acetyltransferase (CRAT)
3. L-Acetylcarnitine + L-Carnitine => Acetyl-CoA + Coenzyme A; catalyst: Carnitine O-acetyltransferase (CRAT)
4. Acetyl-CoA => Malonyl-CoA; catalyst: Acetyl-CoA carboxylase 1 (ACACA)

References
PMID 1607358, PMID 8584017, PMID 14702039, PMID 12189492, PMID 7892212